EMBL GEMs Demetria terragena DSM 11295: Polyprenyl Metabolism
Organism: Demetria terragena DSM 11295
5 reactions and 2 genes.
The model file names no subsystems; reactions are grouped by the subsystem or pathway that their identifiers have in BiGG, VMH, KEGG or MetaCyc, so a group may be only a fragment of its pathway.

1. DCPDPS
   Farnesyl diphosphate + 7 Isopentenyl diphosphate -> 7 Diphosphate + (E,E,E,E,E,E,E,Z,Z) Decaprenyl diphosphate  (cytosol)

2. UDPDPS2
   Isopentenyl diphosphate + (E,E,E,E,E,E,E,Z,Z) Decaprenyl diphosphate -> Diphosphate + Undecaprenyl diphosphate  (cytosol)
   Genes: WP_018155090.1

3. Decaprenyl synthase, EC 2.5.1.91
   Farnesyl diphosphate + 7 Isopentenyl diphosphate -> 7 Diphosphate + All trans Decaprenyl diphosphate  (cytosol)

4. Undecaprenyl-diphosphate synthase
   Isopentenyl diphosphate + All trans Decaprenyl diphosphate -> Diphosphate + Undecaprenyl diphosphate  (cytosol)
   Genes: WP_018155090.1

5. 2C-methyl-D-erythritol 2,4 cyclodiphosphate dehydratase
   2-C-methyl-D-erythritol 2,4-cyclodiphosphate + H+ -> 1-hydroxy-2-methyl-2-(E)-butenyl 4-diphosphate + H2O  (cytosol)
   Genes: WP_040385171.1

Genes: WP_040385171.1, WP_018155090.1